Amino sugar and nucleotide sugar metabolism in Bacteroides congonensis (metagenomic species pangenome msp_0061)
Subsystem of Gut microbiome atlas model msp_0061, a genome-scale metabolic model of Bacteroides congonensis (metagenomic species pangenome msp_0061). It holds 26 reactions.
The model file names no subsystems; reactions are grouped by the subsystem or pathway that their identifiers have in BiGG, VMH, KEGG or MetaCyc, so a group may be only a fragment of its pathway.

1. Hexosaminidase (rxn00016), EC 3.2.1.52
   H2O + Chitobiose → 2 N-Acetyl-D-glucosamine  (cytosol)

2. ATP:N-acetyl-D-glucosamine 6-phosphotransferase (rxn00892), EC 2.7.1.59
   ATP + N-Acetyl-D-glucosamine → ADP + N-Acetyl-D-glucosamine 6-phosphate  (cytosol)

3. N-Acetyl-D-glucosamine-6-phosphate amidohydrolase (rxn01484), EC 3.5.1.25
   H2O + N-Acetyl-D-glucosamine 6-phosphate → Acetate + D-Glucosamine phosphate  (cytosol)

4. D-Glucosamine-6-phosphate ketol-isomerase(deaminating) (rxn00552), EC 3.5.99.6
   H2O + D-Glucosamine phosphate ⇌ NH3 + D-fructose-6-phosphate  (cytosol)

5. D-Glucosamine 1-phosphate 1,6-phosphomutase (rxn01485), EC 5.4.2.10, 5.4.2.2
   D-Glucosamine1-phosphate ⇌ D-Glucosamine phosphate  (cytosol)

6. N-Acetyl-D-glucosamine 6-phosphate 2-epimerase (rxn01506), EC 5.1.3.9
   N-Acetyl-D-glucosamine 6-phosphate ⇌ N-Acetylmannosamine 6-phosphate  (cytosol)

7. Protein-N(pai)-phosphohistidine:sugar N(pai)-phosphotransferase (rxn06883), EC 2.7.1.69
   H+ + N-Acetyl-D-glucosamine + Protein N-pros-phosphohistidine → N-Acetyl-D-glucosamine 6-phosphate + Protein histidine  (cytosol)

8. Protein-N(pai)-phosphohistidine:sugar N(pai)-phosphotransferase (rxn14191), EC 2.7.1.69
   N-Acetylmuramate + Protein N-pros-phosphohistidine ⇌ Protein histidine + MurNAc 6-phosphate  (cytosol)

9. N-acetylmuramate 6-phosphate hydrolase (rxn08044), EC 4.2.1.126
   H2O + MurNAc 6-phosphate → D-Lactate + N-Acetyl-D-glucosamine 6-phosphate  (cytosol)

10. CTP:N-acylneuraminate cytidylyltransferase (rxn00827), EC 2.7.7.43
   CTP + Neu5Ac → PPi + CMP-N-acetylneuraminate  (cytosol)

11. N-Acetylneuraminate pyruvate-lyase (rxn01322), EC 4.1.3.3
   Neu5Ac ⇌ Pyruvate + N-Acetyl-D-mannosamine  (cytosol)

12. ATP:N-acyl-D-mannosamine 6-phosphotransferase (rxn01951), EC 2.7.1.60
   ATP + N-Acetyl-D-mannosamine → ADP + N-Acetylmannosamine 6-phosphate  (cytosol)

13. ATP:D-glucosamine phosphotransferase (rxn01439), EC 2.7.1.1, 2.7.1.8
   ATP + GLUM → ADP + D-Glucosamine phosphate  (cytosol)

14. CDPglucose 4,6-hydro-lyase (rxn01750), EC 4.2.1.45
   CDP-glucose → H2O + CDP-4-dehydro-6-deoxy-D-glucose  (cytosol)

15. CTP:N-acylneuraminate cytidylyltransferase (rxn02943), EC 2.7.7.43
   CTP + NeuNGc → PPi + CMP-NeuNGc  (cytosol)

16. rxn02974, EC 1.-.-.-, 1.1.1.342
   NADPH + H+ + CDP-4-dehydro-3,6-dideoxy-D-glucose → NADP + CDPparatose  (cytosol)

17. Acetyl-CoA:D-glucosamine-1-phosphate N-acetyltransferase (rxn03638), EC 2.3.1.157, 2.3.1.4
   Acetyl-CoA + D-Glucosamine1-phosphate → CoA + H+ + N-Acetyl-D-glucosamine1-phosphate  (cytosol)

18. UTP:N-acetyl-alpha-D-glucosamine-1-phosphate uridylyltransferase (rxn00293), EC 2.7.7.23
   UTP + N-Acetyl-D-glucosamine1-phosphate ⇌ PPi + UDP-N-acetylglucosamine  (cytosol)

19. UDP-N-acetyl-D-glucosamine 2-epimerase (rxn00292), EC 5.1.3.14
   H2O + UDP-N-acetylglucosamine → UDP + N-Acetyl-D-mannosamine  (cytosol)

20. UDP-N-acetyl-D-glucosamine 4-epimerase (rxn00295), EC 5.1.3.7
   UDP-N-acetylglucosamine ⇌ UDP-N-acetyl-D-galactosamine  (cytosol)

21. UDP-N-acetyl-D-glucosamine 2-epimerase (rxn00297), EC 5.1.3.14
   UDP-N-acetylglucosamine ⇌ UDP-N-acetyl-D-mannosamine  (cytosol)

22. rxn01953, EC 3.1.4.-, 5.1.3.14
   H2O + UDP-N-acetyl-D-mannosamine → UDP + N-Acetyl-D-mannosamine  (cytosol)

23. Phosphoenolpyruvate:UDP-N-acetyl-D-glucosamine (rxn00461), EC 2.5.1.7
   UDP-N-acetylglucosamine + Phosphoenolpyruvate ⇌ Phosphate + H+ + UDP-N-acetylglucosamine enolpyruvate  (cytosol)

24. UDP-N-acetylmuramate:NADP+ oxidoreductase (rxn02284), EC 1.1.1.158
   NADH + H+ + UDP-N-acetylglucosamine enolpyruvate → NAD + UDP-MurNAc  (cytosol)

25. UDP-N-acetylmuramate:NADP+ oxidoreductase (rxn02285), EC 1.1.1.158
   NADPH + H+ + UDP-N-acetylglucosamine enolpyruvate → NADP + UDP-MurNAc  (cytosol)

26. rxn07476, EC 2.7.8.-
   Undecaprenylphosphate + UDP-L-Ara4FN ⇌ UDP + Undecaprenyl phosphate alpha-L-Ara4FN  (cytosol)